Pathway: beta-Lactam resistance - Fusarium keratoplasticum
KEGG pathway fkr01501
Organism: Fusarium keratoplasticum (Eukaryotes > Fungi > Ascomycetes > Sordariomycetes)
The steps and any description are KEGG's general ones. This genome's genes are matched to them by orthology.
Class: Human Diseases > Drug resistance: antimicrobial

Genes
NCS57_00394300: Glyco-hydro-3 domain-containing protein [K01207; EC 3.2.1.52]
NCS57_01394100: hypothetical protein [K01207; EC 3.2.1.52]
